Chromatin organisation > DNA methylation > RNA-independent DNA methylation > chromatin remodeling factor (DDM1)
Solanum lycopersicum, MapMan bin assignment (MapMan store resource 539)

Identifier: 12.5.2.1
Parent bin: Chromatin organisation > DNA methylation > RNA-independent DNA methylation

Genes assigned to this bin (2):
- LOC101248358 (ATP-dependent DNA helicase DDM1)
- LOC101255451 (ATP-dependent DNA helicase DDM1-like)
